Chromatin organisation > post-translational histone modification > histone lysine methylation > class-I histone methyltransferase activities
Allium sativum, MapMan bin assignment (PLAZA 5.0)

Identifier: 12.3.3.2
Parent bin: Chromatin organisation > post-translational histone modification > histone lysine methylation
Child terms with annotated genes: Chromatin organisation > post-translational histone modification > histone lysine methylation > class-I histone methyltransferase activities > PRC2 histone methylation complex (22)

Chromatin organisation > post-translational histone modification > histone lysine methylation > class-I histone methyltransferase activities > PRC2 histone methylation complex (22):
Asa2G02458, Asa2G03463, Asa2G06465, Asa3G00171, Asa3G00176, Asa3G02805, Asa3G03399, Asa4G00864, Asa4G02032, Asa4G02930, Asa4G04264, Asa4G05944, Asa5G00069, Asa5G01852, Asa5G02516, Asa5G03781, Asa6G02134, Asa6G03276, Asa6G03437, Asa6G03585, Asa7G04181, Asa8G05815
